Organism: Bos taurus

Inferred computationally, by protein orthology, from the curated human pathway; names of forms and residue numbers follow that pathway's proteins.

Steps, following the curated links (steps without a link are placed after those that make their inputs):

Reaction 1: JAM2 binds JAM3
Inputs: A0A3Q1M4F2 + JAM2
Outputs: JAM2:JAM3
Takes place in: plasma membrane
Where:
  JAM2:JAM3 = complex of A0A3Q1M4F2, JAM2
Evidence (PubMed): 17525755, 16297198
Leads to: step 2

Reaction 2: Integrin alpha4beta1 binds JAM2:JAM3
Inputs: ITGA4:ITGB1 + JAM2:JAM3
Outputs: integrin alpha4beta1:JAM2:JAM3
Takes place in: plasma membrane
Inhibited by: ITGA4:ITGB1:natalizumab
Where:
  ITGA4:ITGB1 = complex of ITGB1, ITGA4
  integrin alpha4beta1:JAM2:JAM3 = complex of ITGA4:ITGB1, JAM2:JAM3
  ITGA4:ITGB1:natalizumab = complex of AN100226 (6591), ITGA4:ITGB1
Evidence (PubMed): 17525755, 12070135

Reaction 3: Heterodimerization of CEACAMs
Inputs: 2 CEACAM1(35-526)
Outputs: CEACAM heterodimer
Takes place in: plasma membrane
Where:
  CEACAM heterodimer = complex of 2 CEACAM1(35-526)
Evidence (PubMed): 17167768

Reaction 4: Integrin alpha5beta1 binds FN1 dimer
Inputs: FN1 dimer [extracellular region] + Mn2+ [extracellular region] + Integrin alpha5beta1 [plasma membrane]
Outputs: Integrin alpha5beta1:FN1 dimer [plasma membrane]
Positive regulators: CEACAM heterodimer [plasma membrane]
Where:
  FN1 dimer = complex of 2 FN1(32-2477)
  Integrin alpha5beta1 = complex of ITGA5(42-894), ITGB1
  Integrin alpha5beta1:FN1 dimer = complex of FN1 dimer, Mn2+, Integrin alpha5beta1
Evidence (PubMed): 15721307, 20690820, 8314844, 16258728, 8565074, 9159220, 1532572, 2380248, 19285555, 17167768, 7626807, 1677003, 10801899, 7587632, 12415008
Follows, from another pathway: FN1 dimerizes
Leads on, in another pathway, to: FN1 aggregation

Reaction 5: E-selectin binds E-selectin ligand
Inputs: 2 SELE ligands + SELE
Outputs: 2xSELE ligands:SELE
Takes place in: plasma membrane
Where:
  SELE ligands = any of GLG1, CD44, A6QQP5, F1MS77
  2xSELE ligands:SELE = complex of 2 SELE ligands, SELE
Evidence (PubMed): 11402070, 21659548, 12763924, 7509040, 8786319, 7538120

Reaction 6: JAM3 dimerises
Inputs: 2 A0A3Q1M4F2
Outputs: JAM3 dimer
Takes place in: plasma membrane
Where:
  JAM3 dimer = complex of 2 A0A3Q1M4F2
Evidence (PubMed): 17099249, 17525755

Reaction 7: CD74 binds MIF
Inputs: CD74 trimer [plasma membrane] + MIF trimer [extracellular region]
Outputs: MIF trimer:CD74 trimer [plasma membrane]
Where:
  CD74 trimer = complex of 3 CD74
  MIF trimer = complex of 3 MIF
  MIF trimer:CD74 trimer = complex of CD74 trimer, MIF trimer
Evidence (PubMed): 22959722, 22014447, 12782713, 17435771, 13947220, 11032394, 22110378, 19326434, 9034724, 12796500, 12525254, 11089976, 15576336, 16484589

Reaction 8: MERTK receptor binds ligands (Gas6 or Protein S)
Inputs: MERTK [plasma membrane] + TAM receptor ligands [extracellular region]
Outputs: MERTK:MERKT ligands [plasma membrane]
Where:
  TAM receptor ligands = any of 11xCbxE-GAS6(39-678), 11xCbxE-PROS1
  11xCbxE-GAS6(39-678): with L-gamma-carboxyglutamic acid at 54, L-gamma-carboxyglutamic acid at 55, L-gamma-carboxyglutamic acid at 62, L-gamma-carboxyglutamic acid at 64, L-gamma-carboxyglutamic acid at 67, L-gamma-carboxyglutamic acid at 68, L-gamma-carboxyglutamic acid at 73, L-gamma-carboxyglutamic acid at 74, L-gamma-carboxyglutamic acid at 77, L-gamma-carboxyglutamic acid at 80, L-gamma-carboxyglutamic acid at 84
  11xCbxE-PROS1: with L-gamma-carboxyglutamic acid at 77, L-gamma-carboxyglutamic acid at 73, L-gamma-carboxyglutamic acid at 70, L-gamma-carboxyglutamic acid at 67, L-gamma-carboxyglutamic acid at 66, L-gamma-carboxyglutamic acid at 61, L-gamma-carboxyglutamic acid at 60, L-gamma-carboxyglutamic acid at 57, L-gamma-carboxyglutamic acid at 55, L-gamma-carboxyglutamic acid at 48, L-gamma-carboxyglutamic acid at 47
  MERTK:MERKT ligands = complex of MERTK, TAM receptor ligands
Evidence (PubMed): 16737840, 17442946, 17064312

Reaction 9: ITGA4:ITGB1 binds natalizumab
Inputs: AN100226 (6591) [extracellular region] + ITGA4:ITGB1 [plasma membrane]
Outputs: ITGA4:ITGB1:natalizumab [plasma membrane]
Evidence (PubMed): 15851719, 15293871

Reaction 10: CD84 homodimerises
Inputs: 2 F1N7U9
Outputs: CD84 dimer
Takes place in: plasma membrane
Where:
  CD84 dimer = complex of 2 F1N7U9
Evidence (PubMed): 17563375, 11564780

Reaction 11: EPCAM binds itself to form homotypic cell adhesion
Inputs: 2 EPCAM
Outputs: EPCAM dimer
Takes place in: plasma membrane
Where:
  EPCAM dimer = complex of 2 EPCAM
Evidence (PubMed): 9382878, 17600130, 8163559, 10606205

Reaction 12: JAM2 dimerises
Inputs: 2 JAM2
Outputs: JAM2 dimer
Takes place in: plasma membrane
Where:
  JAM2 dimer = complex of 2 JAM2
Evidence (PubMed): 17525755

Reaction 13: CD47 binds SIRP
Inputs: CD47 + CD47-binding SIRPs
Outputs: CD47-binding SIRPs:CD47
Takes place in: plasma membrane
Where:
  CD47-binding SIRPs = any of Homologues of SIRPG, SIRPA(31-504)
  Homologues of SIRPG = any of SIRPA(29-387), A0A3Q1NMT9(29-387), F1MRG6(29-387)
  CD47-binding SIRPs:CD47 = complex of CD47, CD47-binding SIRPs
Evidence (PubMed): 16691243

Reaction 14: Integrin alphaMbeta2 (MAC1) binds JAM3
Inputs: A0A3Q1M4F2 + Integrin alphaMbeta2
Outputs: Integrin alphaMbeta2:JAM3
Takes place in: plasma membrane
Where:
  Integrin alphaMbeta2 = complex of ITGB2, G3MYD9
  Integrin alphaMbeta2:JAM3 = complex of A0A3Q1M4F2, Integrin alphaMbeta2
Evidence (PubMed): 17379836, 17525755

Reaction 15: FCAMR binds IgA
Inputs: 2xIgA:JCHAIN [extracellular region] + FCAMR [plasma membrane]
Outputs: FCAMR:2xIgA:JCHAIN [plasma membrane]
Where:
  2xIgA:JCHAIN = complex of JCHAIN, 2 IgA
  IgA = complex of IgA Heavy Chain, Ghost homologue of Ig Antibody Light Chain
  IgA Heavy Chain = complex of Ig Heavy Chain V Region, IgA C region
  Ig Heavy Chain V Region = any of A0A3Q1LKV0, Ig heavy chain V-II region ARH-77 homologue A0A3Q1LKV0
  IgA C region = any of A0A3Q1LRW4(1-398), A0A3Q1LRW4(1-391)
  FCAMR:2xIgA:JCHAIN = complex of 2xIgA:JCHAIN, FCAMR
Evidence (PubMed): 11779189

Reaction 16: F11R dimerises
Inputs: 2 F11R
Outputs: F11R dimer
Takes place in: plasma membrane
Where:
  F11R dimer = complex of 2 F11R
Evidence (PubMed): 17525755, 16783819, 17615384, 17505016

Reaction 17: CD48 binds CD244
Inputs: A0A3Q1LFU5 + CD48
Outputs: CD48:CD244
Takes place in: plasma membrane
Where:
  CD48:CD244 = complex of A0A3Q1LFU5, CD48
Evidence (PubMed): 16585556, 10764623

Reaction 18: CD58 binds CD2
Inputs: CD2 + CD58
Outputs: CD58:CD2
Takes place in: plasma membrane
Where:
  CD58:CD2 = complex of CD2, CD58
Evidence (PubMed): 14529530, 17172599

Reaction 19: Integrin alphaXbeta2 binds JAM3
Inputs: ITGAX:ITGB2 + A0A3Q1M4F2
Outputs: Integrin alphaXbeta2:JAM3
Takes place in: plasma membrane
Where:
  ITGAX:ITGB2 = complex of ITGB2, LOC101904063
  Integrin alphaXbeta2:JAM3 = complex of ITGAX:ITGB2, A0A3Q1M4F2
Evidence (PubMed): 17525755, 17625065, 12208882

Reaction 20: OLR1 binds to oxidized LDL
Inputs: LDL [extracellular region] + 2 OLR1 [plasma membrane]
Outputs: OLR1 bound to oxidized LDL [plasma membrane]
Where:
  LDL = complex of 690 PL, APOB(28-4563), 1500 CHEST, 670 CHOL, 170 TAGs
  PL = phospholipid
  CHEST = cholesteryl ester
  CHOL = cholesterol
  TAGs = triglyceride
  OLR1 bound to oxidized LDL = complex of LDL, 2 OLR1
Evidence (PubMed): 11256994, 9693095, 9052782, 15000751, 9763524

Reaction 21: Platelet-derived TREM-1 ligand binds to TREM-1
Inputs: TREM1 + Ligand to TREM-1 on the platelet membrane
Outputs: TREM-1 bound to its ligand
Takes place in: plasma membrane
Where:
  TREM-1 bound to its ligand = complex of TREM1, Ligand to TREM-1 on the platelet membrane
Evidence (PubMed): 18192027, 17452516

Reaction 22: CXADR binds to AMICA1
Inputs: JAML + CXADR
Outputs: CXADR bound to JAML
Takes place in: plasma membrane
Where:
  CXADR bound to JAML = complex of JAML, CXADR
Evidence (PubMed): 15800062, 16904340

Reaction 23: protein C -> activated protein C + protein C heavy chain activation peptide
Inputs: PROCR:Protein C [plasma membrane]
Outputs: PROC(200-211) [extracellular region] + PROCR:Activated protein C [plasma membrane]
Catalyst: activated thrombin:thrombomodulin [plasma membrane], serine-type endopeptidase activity (active unit: activated thrombin (factor IIa)) (EC 3.4.21.-)
Positive regulators: PPBP(32-101) [extracellular region]
Where:
  PROCR:Protein C = complex of Protein C, PROCR
  Protein C = complex of PROC(200-461), 8xCbxE-3D-PROC(43-197)
  8xCbxE-3D-PROC(43-197): with L-gamma-carboxyglutamic acid at 71, L-gamma-carboxyglutamic acid at 68, L-gamma-carboxyglutamic acid at 67, L-gamma-carboxyglutamic acid at 62, L-gamma-carboxyglutamic acid at 61, L-gamma-carboxyglutamic acid at 58, L-gamma-carboxyglutamic acid at 56, L-gamma-carboxyglutamic acid at 49, (2S,3R)-3-hydroxyaspartic acid at 113
  PROCR:Activated protein C = complex of PROCR, Activated protein C
  Activated protein C = complex of PROC(212-461), 8xCbxE-3D-PROC(43-197), Ca2+
  activated thrombin:thrombomodulin = complex of activated thrombin (factor IIa), THBD
  activated thrombin (factor IIa) = complex of 6 Ca2+, F2(364-622), F2(315-363)
Evidence (PubMed): 468991, 2538457, 15705565
Follows, from another pathway: activated thrombin (factor IIa) + thrombomodulin -> activated thrombin:thrombomodulin; EPCR binds Protein C
Leads on, in another pathway, to: Activated protein C is released from PROCR

Reaction 24: CD177 binds PECAM-1
Inputs: CD177 + PECAM1(28-738)
Outputs: PECAM1:CD177
Takes place in: plasma membrane
Where:
  PECAM1:CD177 = complex of CD177, PECAM1(28-738)
Evidence (PubMed): 17116209, 17580308

Reaction 25: Integrin alphaLbeta2 (LFA-1) binds F11R (JAM-A)
Inputs: Integrin alphaLbeta2 + F11R
Outputs: Integrin alphaLbeta2:F11R
Takes place in: plasma membrane
Where:
  Integrin alphaLbeta2 = complex of ITGB2, ITGAL
  Integrin alphaLbeta2:F11R = complex of Integrin alphaLbeta2, F11R
Evidence (PubMed): 17525755, 15681301, 11812992, 15528364

Reaction 26: P-selectin binds P-selectin ligand
Inputs: 2 F1MS77 + Selectins
Outputs: Selectins:2xSELPG
Takes place in: plasma membrane
Where:
  Selectins = any of ESAM, SELP, SELE
  Selectins:2xSELPG = complex of 2 F1MS77, Selectins
Evidence (PubMed): 17322099, 14615387, 7521878

Members (sub-pathways included) (79): 6591, A0A3Q1LFU5, A0A3Q1LJT8, A0A3Q1LKV0, A0A3Q1LRW4, A0A3Q1M4F2, A0A3Q1NMT9, A6QQP5, ANGPT1, ANGPT2, ANGPT4, APOB, CD177, CD2, CD44, CD47, CD48, CD58, CD74, CEACAM1, CXADR, DOK2, EPCAM, ESAM, F11R, F1MRG6, F1MS77, F1MYF9, F1N7U9, F2, FCAMR, FN1, FYN, G3MXH2, G3MYD9, GAS6, GLG1, GRB14, GRB2, GRB7, ITGA4, ITGA5, ITGAL, ITGAV, ITGB1, ITGB2, ITGB3, JAM2, JAML, JCHAIN, KRAS, LCK, LOC101904063, LYN, MERTK, MIF, NRAS, OLR1, PECAM1, PIK3CA, PIK3CB, PIK3R1, PIK3R2, PPBP, PROC, PROCR, PROS1, PTPN11, PTPN6, SELE, SELP, SHC1, SIRPA, SOS1, SRC, TEK, THBD, TREM1, YES1

These steps make up the pathway: Cell surface interactions at the vascular wall
Reactome R-BTA-202733; GO: leukocyte migration (GO:0050900)

Parent pathway: Hemostasis
Child pathways:
- PECAM1 interactions
- Tie2 Signaling

Evidence (PubMed): 11282294, 17525755, 14615387, 8578462, 10798271, 16115029